Organism: Sedimentitalea arenosa. Proteins placed by automatic annotation (unreviewed entries).

Other members. Genes: JF290_05940 (A0A8J7J3V9)

Pathway: osmoregulated periplasmic glucan (OPG) biosynthesis (glycan metabolism) in Sedimentitalea arenosa.
